Pyruvate fermentation to lactate in Bipolaris zeicola 26-R-13

Class: Fermentation. Proteins placed by automatic annotation (unreviewed entries).

Sub-pathway: (S)-lactate from pyruvate
Step 1 of 1: L-lactate dehydrogenase (EC 1.1.1.27). Genes: COCCADRAFT_97125 (W6Y5W0), COCCADRAFT_82556 (W6YLT9)
  (S)-lactate + NAD(+) = pyruvate + NADH + H(+) [RHEA:23444]
